Cell-cell junction organization

Organism: Canis familiaris
Source: Reactome R-CFA-421270; GO: cell-cell junction organization (GO:0045216)

Inferred computationally, by protein orthology, from the curated human pathway; names of forms and residue numbers follow that pathway's proteins.

Part of: Cell junction organization
Sub-pathways:
- Tight junction interactions
- Adherens junctions interactions
- SDK interactions

Evidence (PubMed): 16487793, 18365233, 17854762, 17964922, 1616050, 19081036, 16537104

Genes (sub-pathways included) (180): 6881, 7999, 9093, A0A8I3NGV0, A0A8I3NUE4, A0A8I3NWA6, A0A8I3NZV6, A0A8I3P6M7, A0A8I3PFZ3, A0A8I3PJW0, A0A8I3PYH6, A0A8I3Q3X7, ADAM19, ADAM33, ADRM1, AFDN, AMOT, ANGPTL4, ARHGAP32, ARHGEF4, BANP, BIRC2, BIRC4, CADM1, CADM2, CADM3, CANX, CBLL1, CDC42, CDH1, CDH10, CDH11, CDH12, CDH13, CDH15, CDH17, CDH18, CDH2, CDH24, CDH3, CDH4, CDH5, CDH6, CDH7, CDH8, CDH9, CSNK2A1, CSNK2A2, CSNK2B, CTBP1, CTBP2, CTNNA1, CTNNB1, CTNND1, CTSB, CTSL3, CTSS, DAD1, DDOST, DNTTIP1, DOCK1, EED, ELMO1, EPS15, EZH2, F11R, FARP2, FURIN, FYN, GANAB, H2AC16, H2AC4, H2AC6, H2AJ, H2AX, H2AZ2, H2BC10, H2BC15, H2BC2, H2BC21, H2BC26, H2BC27, H2BC3, H3C4, HACE1, HDAC1, HDAC2, HOXC8, IL6, IL6R, IL6ST, ILF3, JAK1, JAK2, JUP, KDM1A, LOC100684247, LOC100686569, LOC119867697, LOC119868947, LOC119877881, LOC119877882, LOC612779, MDM2, MOGS, MTBP, NECTIN1, NECTIN2, NECTIN3, NECTIN4, OSTC, PARD3, PARD6A, PARD6B, PARD6G, PCSK6, PCSK7, PIP5K1C, POMT1, POMT2, PRKCI, PRKCSH, PSMA1, PSMA2, PSMA3, PSMA4, PSMA5, PSMA7, PSMB1, PSMB2, PSMB3, PSMB5, PSMB6, PSMB7, PSMC1, PSMC2, PSMC3, PSMC4, PSMC5, PSMC6, PSMD1, PSMD11, PSMD12, PSMD13, PSMD2, PSMD3, PSMD6, PSMD7, PSMD8, PVR, QTRT1, RAC1, RACK1, RNF19B, RPN1, RPN2, RPS27A, SDK1, SDK2, SEC11A, SEC11C, SMARCA4, SP1, SPCS1, SPCS2, SRC, STAT3, STT3A, SUZ12, TIAM1, TLE1, TMEM258, TRAF7, TYK2, UBA52, VAV2, VCL, ZEB1, ZEB2, ZMYM2